Molybdopterin biosynthesis in Aquabacterium olei NBRC 110486

Genome GCF_003100395.1 (Betaproteobacteria); 11 of 12 orthologous groups present.

- ModA, ABC-type molybdate transport system, periplasmic component (COG0725): DEH84_RS18430 (WP_109038670.1, 249 aa)
- ModB, ABC-type molybdate transport system, permease component (COG4149): DEH84_RS05165 (WP_109035379.1, 232 aa), DEH84_RS15810 (WP_109037712.1, 243 aa)
- ModC, ABC-type molybdate transport system, ATPase component (COG4148): DEH84_RS05170 (WP_245932745.1, 354 aa), DEH84_RS15815 (WP_159098998.1, 373 aa)
- MoaA, GTP 3',8-cyclase MoaA (COG2896; EC 4.1.99.22): DEH84_RS09675 (WP_109036674.1, 379 aa), DEH84_RS18220 (WP_109038631.1, 327 aa)
  GTP + AH2 + S-adenosyl-L-methionine = (8S)-3',8-cyclo-7,8-dihydroguanosine 5'-triphosphate + 5'-deoxyadenosine + L-methionine + A + H(+)
- MoaC, Molybdenum cofactor biosynthesis enzyme MoaC (COG0315; EC 4.6.1.17): DEH84_RS02005 (WP_109034278.1, 165 aa)
  (8S)-3',8-cyclo-7,8-dihydroguanosine 5'-triphosphate = cyclic pyranopterin phosphate + diphosphate
- MoaE, Molybdopterin synthase catalytic subunit MoaE (COG0314; EC 2.8.1.12): DEH84_RS11375 (WP_245932569.1, 181 aa)
  2 [molybdopterin-synthase sulfur-carrier protein]-C-terminal-Gly-aminoethanethioate + cyclic pyranopterin phosphate + H2O = molybdopterin + 2 [molybdopterin-synthase sulfur-carrier protein]-C-terminal Gly-Gly + 2 H(+)
- MoaD, Molybdopterin synthase sulfur carrier subunit MoaD (COG1977; EC 2.8.1.12): DEH84_RS18210 (WP_109038629.1, 84 aa)
  2 [molybdopterin-synthase sulfur-carrier protein]-C-terminal-Gly-aminoethanethioate + cyclic pyranopterin phosphate + H2O = molybdopterin + 2 [molybdopterin-synthase sulfur-carrier protein]-C-terminal Gly-Gly + 2 H(+)
- MobA, Molybdopterin-guanine dinucleotide biosynthesis protein A (COG0746; EC 2.7.7.77): DEH84_RS09680 (WP_245932768.1, 214 aa)
  Mo-molybdopterin + GTP + H(+) = Mo-molybdopterin guanine dinucleotide + diphosphate
- ThiF, Molybdopterin biosynthesis adenylyltransferase (COG0476; EC 2.7.7.80): DEH84_RS02805 (WP_109034584.1, 264 aa)
  [molybdopterin-synthase sulfur-carrier protein]-C-terminal Gly-Gly + ATP + H(+) = [molybdopterin-synthase sulfur-carrier protein]-C-terminal Gly-Gly-AMP + diphosphate
- MoeA, Molybdopterin Mo-transferase (COG0303; EC 2.10.1.1): DEH84_RS11380 (WP_109036959.1, 426 aa)
  adenylyl-molybdopterin + molybdate = Mo-molybdopterin + AMP + H(+)
- MoaB, Molybdopterin adenylyltransferase MoaB/MogA (COG0521; EC 2.7.7.75): DEH84_RS09835 (WP_109036701.1, 205 aa)
  molybdopterin + ATP + H(+) = adenylyl-molybdopterin + diphosphate
Not found in this genome: MobB (COG1763)
